One subsystem of EMBL GEMs Sphingorhabdus marina DSM 22363, a genome-scale metabolic model of Sphingorhabdus marina DSM 22363: 66 reactions and 41 genes.
The model file names no subsystems; reactions are grouped by the subsystem or pathway that their identifiers have in BiGG, VMH, KEGG or MetaCyc, so a group may be only a fragment of its pathway.

1. Adenosine deaminase, EC 3.5.4.4
   Adenosine + H+ + H2O -> Inosine + Ammonium  (cytosol)
   Genes: WP_074204892.1

2. Insosine kinase, EC 2.7.1.73
   ATP + Inosine -> ADP + H+ + IMP  (cytosol)

3. Adenylate kinase, EC 2.7.4.3
   AMP + ATP <-> 2 ADP  (cytosol)
   Genes: WP_074204546.1

4. Adentylate kinase (GTP), EC 2.7.4.4
   AMP + GTP <-> ADP + GDP  (cytosol)
   Genes: WP_074204546.1

5. Adenylate cyclase, EC 4.6.1.1
   ATP -> CAMP + Diphosphate  (cytosol)

6. 3',5'-cyclic-nucleotide phosphodiesterase, EC 3.1.4.53
   CAMP + H2O -> AMP + H+  (cytosol)
   Genes: WP_074204210.1

7. Adenosine kinase, EC 2.7.1.74
   Adenosine + ATP -> ADP + AMP + H+  (cytosol)
   Genes: WP_074204244.1 or WP_074204546.1

8. ADPribose diphosphatase, EC 3.6.1.13
   ADPribose + H2O -> AMP + 2 H+ + Alpha-D-Ribose 5-phosphate  (cytosol)
   Genes: WP_074205810.1

9. AMP nucleosidase, EC 3.2.2.4
   AMP + H2O -> Adenine + Alpha-D-Ribose 5-phosphate  (cytosol)
   Genes: WP_074204204.1

10. Adenine deaminase, EC 3.5.4.2
   Adenine + H+ + H2O -> Hypoxanthine + Ammonium  (cytosol)
   Genes: WP_074204637.1

11. Hypoxanthine dehydrogenase, EC 1.17.1.4
   H2O + Hypoxanthine + NAD+ -> H+ + NADH + Xanthine  (cytosol)
   Genes: WP_074204166.1 or WP_074204169.1 or WP_074204344.1 or WP_074204345.1 or (WP_074204040.1 and WP_084192515.1)

12. Xanthine dehydrogenase, EC 1.17.1.4
   H2O + NAD+ + Xanthine -> H+ + NADH + Urate  (cytosol)
   Genes: WP_074204166.1 or WP_074204169.1 or WP_074204344.1 or WP_074204345.1 or (WP_074204040.1 and WP_084192515.1)

13. Hypoxanthine phosphoribosyltransferase (Hypoxanthine), EC 2.4.2.8
   Hypoxanthine + 5-Phospho-alpha-D-ribose 1-diphosphate -> IMP + Diphosphate  (cytosol)

14. Purine-nucleoside phosphorylase (Deoxyinosine), EC 2.4.2.4
   Deoxyinosine + Phosphate <-> 2-Deoxy-D-ribose 1-phosphate + Hypoxanthine  (cytosol)

15. Purine-nucleoside phosphorylase (Deoxyadenosine), EC 2.4.2.1
   Deoxyadenosine + Phosphate <-> 2-Deoxy-D-ribose 1-phosphate + Adenine  (cytosol)

16. Adenine phosphoribosyltransferase, EC 2.4.2.8
   Adenine + 5-Phospho-alpha-D-ribose 1-diphosphate -> AMP + Diphosphate  (cytosol)

17. ATP amine hydrolysis (spontaneous), EC 3.5.4.18
   ATP + H+ + H2O -> ITP + Ammonium  (cytosol)
   Genes: none (spontaneous)

18. Adentylate kinase (ITP)
   AMP + ITP <-> ADP + IDP  (cytosol)
   Genes: WP_074204546.1

19. Nucleoside triphosphate pyrophosphorylase (itp), EC 3.6.1.8
   H2O + ITP -> H+ + IMP + Diphosphate  (cytosol)
   Genes: WP_074205868.1

20. CMP nucleosidase, EC 3.2.2.10
   CMP + H2O -> Cytosine + Alpha-D-Ribose 5-phosphate  (cytosol)

21. Cytosine deaminase, EC 3.5.4.1
   Cytosine + H+ + H2O -> Ammonium + Uracil  (cytosol)
   Genes: WP_084192499.1

22. Uracil phosphoribosyltransferase, EC 2.4.2.9
   5-Phospho-alpha-D-ribose 1-diphosphate + Uracil -> Diphosphate + UMP  (cytosol)
   Genes: WP_074205811.1

23. UMP kinase, EC 2.7.4.4
   ATP + UMP <-> ADP + UDP  (cytosol)
   Genes: WP_074205772.1 or WP_074206508.1

24. ATP:cytidine 5'-phosphotransferase, EC 2.7.1.48
   ATP + Cytidine -> ADP + CMP + H+  (cytosol)
   Genes: WP_074203441.1

25. Cytidine kinase (GTP), EC 2.7.1.48
   Cytidine + GTP -> CMP + GDP + H+  (cytosol)
   Genes: WP_074203441.1

26. Cytidylate kinase (CMP), EC 2.7.4.25
   ATP + CMP <-> ADP + CDP  (cytosol)
   Genes: WP_074205772.1 or WP_074206508.1

27. Nucleoside-diphosphate kinase (ATP:CDP), EC 2.7.4.6
   ATP + CDP <-> ADP + CTP  (cytosol)
   Genes: WP_074205795.1

28. Nucleoside triphosphate pyrophosphorylase (ctp), EC 3.6.1.8
   CTP + H2O -> CMP + H+ + Diphosphate  (cytosol)
   Genes: WP_074205518.1 or WP_074205832.1

29. Ribonucleoside-diphosphate reductase (CDP), EC 1.17.4.1
   CDP + Reduced thioredoxin -> DCDP + H2O + Oxidized thioredoxin  (cytosol)
   Genes: WP_074205590.1

30. Cytidylate kinase (dCMP), EC 2.7.4.25
   ATP + DCMP <-> ADP + DCDP  (cytosol)
   Genes: WP_074205772.1 or WP_074206508.1

31. Nucleoside-diphosphate kinase (ATP:dCDP), EC 2.7.4.6
   ATP + DCDP <-> ADP + DCTP  (cytosol)
   Genes: WP_074205795.1

32. DCTP deaminase, EC 3.5.4.13
   DCTP + H+ + H2O -> DUTP + Ammonium  (cytosol)
   Genes: WP_074205236.1

33. DUTP diphosphatase, EC 3.6.1.23
   DUTP + H2O -> DUMP + H+ + Diphosphate  (cytosol)
   Genes: WP_074203344.1

34. Thymidylate synthase, EC 2.1.1.45
   DUMP + 5,10-Methylenetetrahydrofolate -> 7,8-Dihydrofolate + DTMP  (cytosol)
   Genes: WP_084192802.1

35. DTMP kinase, EC 2.7.4.9
   ATP + DTMP <-> ADP + DTDP  (cytosol)
   Genes: WP_074205513.1

36. Nucleoside-diphosphate kinase (ATP:dTDP), EC 2.7.4.6
   ATP + DTDP <-> ADP + DTTP  (cytosol)
   Genes: WP_074205795.1

37. Nucleoside triphosphate pyrophosphorylase (dttp), EC 3.6.1.19
   DTTP + H2O -> DTMP + H+ + Diphosphate  (cytosol)
   Genes: WP_074205518.1

38. Uridylate kinase (dUMP), EC 2.7.4.9
   ATP + DUMP <-> ADP + DUDP  (cytosol)
   Genes: WP_074205513.1 or WP_074205772.1

39. Nucleoside-diphosphate kinase (ATP:dUDP), EC 2.7.4.6
   ATP + DUDP <-> ADP + DUTP  (cytosol)
   Genes: WP_074205795.1

40. Nucleoside triphosphate pyrophosphorylase (dctp), EC 3.6.1.65
   DCTP + H2O -> DCMP + H+ + Diphosphate  (cytosol)
   Genes: WP_074205518.1 or WP_074205832.1

41. Deoxyadenosine deaminase, EC 3.5.4.4
   Deoxyadenosine + H+ + H2O -> Deoxyinosine + Ammonium  (cytosol)
   Genes: WP_074204892.1

42. Diguanylate cyclase
   2 GTP -> 2 Diphosphate + Cyclic diguanosine monophosphate  (cytosol)
   Genes: WP_074203449.1 or WP_074203901.1 or WP_074204006.1 or WP_074205457.1 or WP_074205521.1 or WP_074205595.1 or WP_074205661.1 or WP_084192502.1 or WP_084192630.1

43. Deoxyuridine kinase (ATP:Deoxyuridine), EC 2.7.1.21
   ATP + Deoxyuridine -> ADP + DUMP + H+  (cytosol)
   Genes: WP_074205170.1

44. GTP amine hydrolysis (spontaneous)
   GTP + H+ + H2O -> Ammonium + XTP  (cytosol)
   Genes: none (spontaneous)

45. Nucleoside triphosphate pyrophosphorylase (xtp), EC 3.6.1.66
   H2O + XTP -> H+ + Diphosphate + Xanthosine 5'-phosphate  (cytosol)
   Genes: WP_074205868.1

46. Linear diguanylate phosphodiesterase
   H2O + 5-Phosphoguanylyl(3->5)guanosine -> 2 GMP + H+  (cytosol)

47. Guanylate kinase (GMP:ATP), EC 2.7.4.8
   ATP + GMP <-> ADP + GDP  (cytosol)
   Genes: WP_074204749.1

48. Nucleoside-diphosphate kinase (ATP:GDP), EC 2.7.4.6
   ATP + GDP <-> ADP + GTP  (cytosol)
   Genes: WP_074205795.1

49. Nucleoside-diphosphate kinase (ATP:UDP), EC 2.7.4.6
   ATP + UDP <-> ADP + UTP  (cytosol)
   Genes: WP_074205795.1

50. Nucleoside triphosphate pyrophosphorylase (utp), EC 3.6.1.8
   H2O + UTP -> H+ + Diphosphate + UMP  (cytosol)
   Genes: WP_074205518.1

51. Nicotinate-nucleotide adenylyltransferase, EC 2.7.7.18
   ATP + H+ + Nicotinate D-ribonucleotide <-> Deamino-NAD+ + Diphosphate  (cytosol)
   Genes: WP_074203535.1

52. Nucleoside triphosphate pyrophosphorylase (gtp), EC 3.6.1.8
   GTP + H2O -> GMP + H+ + Diphosphate  (cytosol)
   Genes: WP_074205518.1 or WP_074205832.1

53. Nucleoside triphosphate pyrophosphorylase (atp), EC 3.6.1.8
   ATP + H2O -> AMP + H+ + Diphosphate  (cytosol)
   Genes: WP_074205518.1

54. Ribonucleoside-diphosphate reductase (ADP), EC 1.17.4.1
   ADP + Reduced thioredoxin -> DADP + H2O + Oxidized thioredoxin  (cytosol)
   Genes: WP_074205590.1

55. Deoxyadenylate kinase, EC 2.7.4.3
   ATP + DAMP <-> ADP + DADP  (cytosol)
   Genes: WP_074203253.1 or WP_074204546.1

56. Nucleoside-diphosphate kinase (ATP:dADP), EC 2.7.4.6
   ATP + DADP <-> ADP + DATP  (cytosol)
   Genes: WP_074205795.1

57. Nucleoside triphosphate pyrophosphorylase (datp), EC 3.6.1.19
   DATP + H2O -> DAMP + H+ + Diphosphate  (cytosol)
   Genes: WP_074205518.1

58. Ribonucleoside-diphosphate reductase (GDP), EC 1.17.4.1
   GDP + Reduced thioredoxin -> DGDP + H2O + Oxidized thioredoxin  (cytosol)
   Genes: WP_074205590.1

59. Deoxyguanylate kinase (dGMP:ATP), EC 2.7.4.8
   ATP + DGMP <-> ADP + DGDP  (cytosol)
   Genes: WP_074204749.1

60. Nucleoside-diphosphate kinase (ATP:dGDP), EC 2.7.4.6
   ATP + DGDP <-> ADP + DGTP  (cytosol)
   Genes: WP_074205795.1

61. Nucleoside triphosphate pyrophosphorylase (dgtp), EC 3.6.1.19
   DGTP + H2O -> DGMP + H+ + Diphosphate  (cytosol)
   Genes: WP_074205518.1 or WP_074205832.1

62. Nucleoside triphosphate tripolyhydrolase, EC 3.1.5.1
   DGTP + H2O -> Deoxyguanosine + Inorganic triphosphate  (cytosol)
   Genes: WP_074205914.1

63. Ribonucleoside-diphosphate reductase (UDP), EC 1.17.4.1
   Reduced thioredoxin + UDP -> DUDP + H2O + Oxidized thioredoxin  (cytosol)
   Genes: WP_074205590.1

64. Thymidine kinase (ATP:thymidine), EC 2.7.1.21
   ATP + Thymidine -> ADP + DTMP + H+  (cytosol)
   Genes: WP_074205170.1

65. Uridine kinase  ATPUridine, EC 2.7.1.48
   ATP + Uridine -> ADP + H+ + UMP  (cytosol)
   Genes: WP_074203441.1

66. Uridine kinase (GTP:Uridine), EC 2.7.1.48
   GTP + Uridine -> GDP + H+ + UMP  (cytosol)
   Genes: WP_074203441.1

Genes: WP_074204892.1, WP_074204637.1, WP_074204546.1, WP_074204244.1, WP_074205810.1, WP_074204204.1, WP_084192499.1, WP_074203441.1, WP_074205772.1, WP_074206508.1, WP_074203253.1, WP_074205236.1, WP_074204749.1, WP_074203449.1, WP_074203901.1, WP_074204006.1, WP_074205457.1, WP_074205521.1, WP_074205595.1, WP_074205661.1, WP_084192502.1, WP_084192630.1, WP_074205513.1, WP_074205170.1, WP_074203344.1, WP_074204166.1, WP_074204169.1, WP_074204344.1, WP_074204345.1, WP_074204040.1, WP_084192515.1, WP_074205795.1, WP_074203535.1, WP_074205518.1, WP_074205832.1, WP_074205868.1, WP_074205914.1, WP_074204210.1, WP_074205590.1, WP_084192802.1, WP_074205811.1

Subsystem: Nucleotide Salvage Pathway